KDO(2)-lipid A biosynthesis in Allofrancisella frigidaquae

Class: Glycolipid biosynthesis. Proteins placed by automatic annotation (unreviewed entries).

Other members. Genes: acpP (E3E15_05780, A0A6M3HX87)
